Organism: Cohnella endophytica. Proteins placed by automatic annotation (unreviewed entries).

Sub-pathway: L-homocysteine from S-adenosyl-L-homocysteine
Step 1 of 1: adenosylhomocysteinase (EC 3.13.2.1). Genes: ahcY (D7Z26_08600, A0A494XZ75)
  S-adenosyl-L-homocysteine + H2O = L-homocysteine + adenosine [RHEA:21708]

Pathway: L-homocysteine biosynthesis (amino-acid biosynthesis) in Cohnella endophytica.
